Toluene degradation - Pseudofrankia inefficax
KEGG pathway fri00623
Organism: Pseudofrankia inefficax (Prokaryotes > Bacteria > Actinomycetota > Pseudofrankia)
Projected from a reference pathway through KEGG orthologs, so not all of it need apply to this organism.
Class: Metabolism > Xenobiotics biodegradation and metabolism

## Reactions
  Benzyl alcohol => Benzaldehyde. Benzyl alcohol + NAD+ <=> Benzaldehyde + NADH + H+ (R01763, EC 1.1.1.90). Catalysed by aryl-alcohol dehydrogenase: FraEuI1c_5052.
  3-Chloro-2-methyldienelactone => 3-Chloro-2-methylmaleylacetate. 3-Chloro-2-methyldienelactone + H2O <=> 3-Chloro-2-methylmaleylacetate (R09220, EC 3.1.1.45). Catalysed by carboxymethylenebutenolidase: FraEuI1c_5869, FraEuI1c_3748, FraEuI1c_1194, FraEuI1c_2589.
  2-Chloro-5-methyl-cis-dienelactone => 2-Chloro-5-methylmaleylacetate. 2-Chloro-5-methyl-cis-dienelactone + H2O <=> 2-Chloro-5-methylmaleylacetate (R09222, EC 3.1.1.45). Catalysed by carboxymethylenebutenolidase: FraEuI1c_5869, FraEuI1c_3748, FraEuI1c_1194, FraEuI1c_2589.
